One subsystem of EMBL GEMs Frischella perrara PEB0191, a genome-scale metabolic model of Frischella perrara PEB0191: 24 reactions and 22 genes.
The model file names no subsystems; reactions are grouped by the subsystem or pathway that their identifiers have in BiGG, VMH, KEGG or MetaCyc, so a group may be only a fragment of its pathway.

reaction | equation | compartment | EC | gene rule | PMID
4-aminobutyrate transaminase | 4-Aminobutanoate + 2-Oxoglutarate => L-Glutamate + Succinic semialdehyde | cytosol | 2.6.1.19 | WP_039103803.1 | -
N-acetylglutamate synthase | Acetyl-CoA + L-Glutamate => N-Acetyl-L-glutamate + CoA + H+ | cytosol | 2.3.1.1 | WP_039103173.1 | -
Acetylglutamate kinase | N-Acetyl-L-glutamate + ATP => N-Acetyl-L-glutamyl 5-phosphate + ADP | cytosol | 2.7.2.8 | WP_039105350.1 | -
N-acetyl-g-glutamyl-phosphate reductase | N-Acetyl-L-glutamate 5-semialdehyde + NADP+ + Phosphate <=> N-Acetyl-L-glutamyl 5-phosphate + H+ + NADPH | cytosol | 1.2.1.38 | WP_039105352.1 | -
Acetylornithine transaminase | N2-Acetyl-L-ornithine + 2-Oxoglutarate <=> N-Acetyl-L-glutamate 5-semialdehyde + L-Glutamate | cytosol | 2.6.1.11 | WP_039103803.1 or WP_039106311.1 | -
N-acetylornithine deacetylase | N-Acetyl-L-glutamate 5-semialdehyde + H2O => Acetate + L-Glutamate 5-semialdehyde | cytosol | - | WP_039106652.1 | -
L-glutamate 5-semialdehyde dehydratase (spontaneous) | L-Glutamate 5-semialdehyde => 1-Pyrroline-5-carboxylate + H+ + H2O | cytosol | - | none (spontaneous) | -
Pyrroline-5-carboxylate reductase | 1-Pyrroline-5-carboxylate + 2 H+ + NADPH => NADP+ + L-Proline | cytosol | 1.5.1.2 | WP_039104707.1 or WP_039105868.1 | -
Pyrroline-5-carboxylate reductase(nadh) | 1-Pyrroline-5-carboxylate + 2 H+ + NADH => NAD+ + L-Proline | cytosol | 1.5.99.8 | WP_039105868.1 | -
Glutamate 5-kinase | ATP + L-Glutamate => ADP + L-Glutamate 5-phosphate | cytosol | 2.7.2.11 | WP_039104886.1 | -
Glutamate-5-semialdehyde dehydrogenase | L-Glutamate 5-phosphate + H+ + NADPH => L-Glutamate 5-semialdehyde + NADP+ + Phosphate | cytosol | 1.2.1.41 | WP_039106807.1 | -
Acetylornithine deacetylase | N2-Acetyl-L-ornithine + H2O => Acetate + Ornithine | cytosol | 3.5.1.16 | WP_039106652.1 | -
Ornithine carbamoyltransferase | Carbamoyl phosphate + Ornithine <=> L-Citrulline + H+ + Phosphate | cytosol | 2.1.3.3 | WP_039103446.1 | -
Argininosuccinate synthase | L-Aspartate + ATP + L-Citrulline => AMP + N(omega)-(L-Arginino)succinate + H+ + Diphosphate | cytosol | 6.3.4.5 | WP_039105347.1 or WP_039105349.1 | -
Argininosuccinate lyase | N(omega)-(L-Arginino)succinate <=> L-Arginine + Fumarate | cytosol | 4.3.2.1 | WP_039105347.1 | -
Ornithine cyclodeaminase | Ornithine => Ammonium + L-Proline | cytosol | 4.3.1.12 | WP_039103524.1 | -
Ornithine transaminase | 2-Oxoglutarate + Ornithine => L-Glutamate + L-Glutamate 5-semialdehyde | cytosol | 2.6.1.13 | WP_039103803.1 | -
Adenosylmethionine decarboxylase | S-Adenosyl-L-methionine + H+ => S-Adenosylmethioninamine + CO2 | cytosol | 4.1.1.50 | - | -
Spermidine synthase | S-Adenosylmethioninamine + Putrescine => 5-Methylthioadenosine + H+ + Spermidine | cytosol | 2.5.1.16 | - | -
Methylthioadenosine nucleosidase | 5-Methylthioadenosine + H2O => 5-Methylthio-D-ribose + Adenine | cytosol | 3.2.2.9 | WP_039105192.1 | -
Glutathionylspermidine synthetase | ATP + Reduced glutathione + Spermidine => ADP + Glutathionylspermidine + H+ + Phosphate | cytosol | 6.3.1.8, 6.3.1.9 | WP_039105871.1 | -
Glutathionylspermidine amidase | Glutathionylspermidine + H2O => Reduced glutathione + Spermidine | cytosol | 3.5.1.-, 3.5.1.78 | WP_039105871.1 | -
Aminopeptidase (pro-gly) | H2O + L-Prolinylglycine => Glycine + L-Proline | cytosol | - | WP_039104619.1 or WP_039104889.1 or WP_039105539.1 or WP_039106344.1 | -
Carbamoyl-phosphate synthase (glutamine-hydrolysing) | 2 ATP + L-Glutamine + H2O + Bicarbonate => 2 ADP + Carbamoyl phosphate + L-Glutamate + 2 H+ + Phosphate | cytosol | 6.3.5.5 | WP_039103442.1 or WP_039103444.1 or (WP_039103442.1 and WP_039103444.1) | -

Subsystem: Arginine and proline metabolism